Organism: Haloplanus rubicundus. Proteins placed by automatic annotation (unreviewed entries).

Sub-pathway: L-threonine from L-aspartate
Step 1 of 5: aspartate kinase (EC 2.7.2.4). Genes: DU500_03325 (A0A345E021)
  L-aspartate + ATP = 4-phospho-L-aspartate + ADP [RHEA:23776]
Step 4 of 5: homoserine kinase (EC 2.7.1.39). Genes: thrB (DU500_00125, A0A345DYD6)
  L-homoserine + ATP = O-phospho-L-homoserine + ADP + H(+) [RHEA:13985]
Step 5 of 5: threonine synthase (EC 4.2.3.1). Genes: DU500_02995 (A0A345E9G7)
  O-phospho-L-homoserine + H2O = L-threonine + phosphate [RHEA:10840]

Not placed at a step:
Other members. Genes: DU500_01180 (A0A345DYX5)

Pathway: L-threonine biosynthesis (amino-acid biosynthesis) in Haloplanus rubicundus.
